# Phytohormone action > auxin > perception and signal transduction

Organism: Durio zibethinus
Source: MapMan bin assignment (PLAZA 5.0)

Phytohormone action > auxin > perception and signal transduction > substrate adaptor of SCF ubiquitin ligase (TIR1/AFB) (9):
Duzib160G0807 Duzib133G1370 Duzib235G0219 Duzib211G0421 Duzib116G0250 Duzib264G0469 Duzib041G0376 Duzib147G1531 Duzib187G0598

Phytohormone action > auxin > perception and signal transduction > transcriptional repressor (IAA/AUX) (56):
Duzib168G1346, Duzib170G0975, Duzib150G1438, Duzib187G0144, Duzib168G0070, Duzib177G0727, Duzib177G0398, Duzib128G0076, Duzib041G0483, Duzib133G0280, Duzib212G0168, Duzib052G1254, Duzib212G0673, Duzib151G0596, Duzib187G0358, Duzib133G0819, Duzib116G0843, Duzib052G0303, Duzib160G0773, Duzib133G0695, Duzib187G1383, Duzib133G1101, Duzib168G2264, Duzib160G0730, Duzib160G0632,
Duzib235G0441, Duzib264G0899, Duzib138G1727, Duzib150G1082, Duzib177G0133, Duzib168G2276, Duzib211G0197, Duzib151G0176, Duzib192G0325, Duzib138G0403, Duzib093G1255, Duzib168G1511, Duzib211G0492, Duzib235G0284, Duzib177G0346, Duzib177G0742, Duzib138G0596, Duzib268G1422, Duzib235G0487, Duzib212G0892, Duzib147G0796, Duzib150G0067, Duzib138G0122, Duzib052G1060, Duzib052G0362,
Duzib160G0527, Duzib128G1623, Duzib151G0734, Duzib192G0610, Duzib168G0601, Duzib235G0739

Phytohormone action > auxin > perception and signal transduction > transcriptional co-repressor (TPL/TPR) (14):
Duzib177G0119 Duzib151G0130 Duzib235G0082 Duzib106G0790 Duzib160G0868 Duzib150G1605 Duzib168G1800 Duzib177G0971 Duzib168G1674 Duzib212G0836 Duzib187G0250 Duzib106G1416 Duzib168G1503 Duzib160G0369

Phytohormone action > auxin > perception and signal transduction > signal mediator (ARF7/ARF19) (3):
- Duzib150G0086
- Duzib168G1717
- Duzib187G0052

Identifier: 11.2.2
Parent bin: Phytohormone action > auxin
Child terms with annotated genes: Phytohormone action > auxin > perception and signal transduction > substrate adaptor of SCF ubiquitin ligase (TIR1/AFB) (9); Phytohormone action > auxin > perception and signal transduction > transcriptional repressor (IAA/AUX) (56); Phytohormone action > auxin > perception and signal transduction > transcriptional co-repressor (TPL/TPR) (14); Phytohormone action > auxin > perception and signal transduction > signal mediator (ARF7/ARF19) (3)
